Lysine metabolism in Burkholderia pseudomallei K96243
Subsystem of EMBL GEMs Burkholderia pseudomallei K96243, a genome-scale metabolic model of Burkholderia pseudomallei K96243. It holds 12 reactions and 6 genes.
The model file names no subsystems; reactions are grouped by the subsystem or pathway that their identifiers have in BiGG, VMH, KEGG or MetaCyc, so a group may be only a fragment of its pathway.

- L-Glutamate + 2 Oxoadipate ⇌ 2-Oxoglutarate + L 2 Aminoadipate in the cytosol. 2 aminoadipate transaminase (EC 2.6.1.39), no gene assigned.
- 2-Oxoglutarate + D-Lysine ⇌ D-Glutamate + 6-Amino-2-oxohexanoate in the cytosol. D Lysine2 oxoglutarate aminotransferase, encoded by YP_112202.1.
- 6-Amino-2-oxohexanoate ⇌ H2O + Delta1-Piperideine-2-carboxylate in the cytosol. PPD2CSPp spontaneous cyclization reaction, no gene assigned.
- H+ + NADPH + Delta1-Piperideine-2-carboxylate → NADP+ + L-Pipecolate in the cytosol. L PipecolateNADP 2 oxidoreductase (EC 1.5.1.21), encoded by YP_110348.1.
- O2 + L-Pipecolate → H+ + Hydrogen peroxide + 2,3,4,5-Tetrahydropyridine-2-carboxylate in the cytosol. L Pipecolateoxygen 1 6 oxidoreductase (EC 1.5.3.7), no gene assigned.
- H+ + H2O + 2,3,4,5-Tetrahydropyridine-2-carboxylate ⇌ L 2 Aminoadipate 6 semialdehyde in the cytosol. AAPSAS (EC 1.2.1.31, 1.4.1.18), no gene assigned.
- H2O + NAD+ + L 2 Aminoadipate 6 semialdehyde → 2 H+ + NADH + L 2 Aminoadipate in the cytosol. L-aminoadipate-semialdehyde dehydrogenase (NADH) (EC 1.2.1.31), encoded by YP_111472.1.
- Pyruvate + D-Lysine ⇌ D-Alanine + 6-Amino-2-oxohexanoate in the cytosol. D Lysinepyruvate aminotransferase, encoded by YP_112202.1.
- L-Lysine ⇌ D-Lysine in the cytosol. Lysine racemase (EC 5.1.1.9), no gene assigned.
- H+ + 2 Oxoadipate + Lipoamide → CO2 + S-Glutaryldihydrolipoamide in the cytosol. 2 Oxoadipatelipoamde 2 oxidoreductase decarboxylating and acceptor succinylating (EC 1.2.4.2), encoded by YP_108508.1.
- CoA + S-Glutaryldihydrolipoamide → Dihydrolipoamide + Glutaryl-CoA in the cytosol. Glutaryl CoAdihydrolipoamide S succinyltransferase (EC 2.3.1.61), encoded by YP_108509.1.
- FAD + H+ + Glutaryl-CoA → Crotonoyl-CoA + CO2 + FADH2 in the cytosol. Glutaryl-CoA dehydrogenase (citosol) (EC 1.3.99.7), encoded by YP_109343.1.